L-histidine degradation into L-glutamate in Candidatus Formimonas warabiya

Class: Amino-acid degradation. Proteins placed by automatic annotation (unreviewed entries).

Sub-pathway: N-formimidoyl-L-glutamate from L-histidine
Step 1 of 3: histidine ammonia-lyase (EC 4.3.1.3). Genes: hutH (DCMF_10685, A0A3G1KRR1)
  L-histidine = trans-urocanate + NH4(+) [RHEA:21232]
Step 2 of 3: urocanate hydratase (EC 4.2.1.49). Genes: DCMF_10665 (A0A3G1KRR9)
  4-imidazolone-5-propanoate = trans-urocanate + H2O [RHEA:13101]
Step 3 of 3: imidazolonepropionase (EC 3.5.2.7). Genes: hutI (DCMF_10680, A0A3G1KRQ9)
  4-imidazolone-5-propanoate + H2O = N-formimidoyl-L-glutamate [RHEA:23660]

Not placed at a step:
Other members. Genes: DCMF_10675 (A0A3G1KRT8)
